Multi-process regulation > circadian clock system
Sequoiadendron giganteum, MapMan bin assignment (PLAZA 5.0)

Identifier: 27.1
Parent bin: Multi-process regulation
Child terms with annotated genes: Multi-process regulation > circadian clock system > core oscillator protein (LHY/CCA1) (1); Multi-process regulation > circadian clock system > transcriptional CCA1 coregulator (CSU4) (1); Multi-process regulation > circadian clock system > evening oscillator protein (TOC1) (1); Multi-process regulation > circadian clock system > time-of-day-dependent expressed repressor (PRR) (3); Multi-process regulation > circadian clock system > morning element regulation (3); Multi-process regulation > circadian clock system > evening element regulation (12); Multi-process regulation > circadian clock system > circadian clock regulator (TIC) (1); Multi-process regulation > circadian clock system > circadian clock regulator (FIO1) (2); Multi-process regulation > circadian clock system > light-dependent circadian clock regulator (XCT) (1)

Multi-process regulation > circadian clock system > core oscillator protein (LHY/CCA1) (1):
SEGI_18839

Multi-process regulation > circadian clock system > transcriptional CCA1 coregulator (CSU4) (1):
SEGI_01164

Multi-process regulation > circadian clock system > evening oscillator protein (TOC1) (1):
SEGI_11051

Multi-process regulation > circadian clock system > time-of-day-dependent expressed repressor (PRR) (3):
SEGI_00284, SEGI_03174, SEGI_08655

Multi-process regulation > circadian clock system > morning element regulation (3):
SEGI_36794, SEGI_09231, SEGI_05077

Multi-process regulation > circadian clock system > evening element regulation (12):
SEGI_02074, SEGI_02436, SEGI_03595, SEGI_10072, SEGI_13704, SEGI_17460, SEGI_20948, SEGI_21968, SEGI_26935, SEGI_29795, SEGI_37411, SEGI_41395

Multi-process regulation > circadian clock system > circadian clock regulator (TIC) (1):
SEGI_33118

Multi-process regulation > circadian clock system > circadian clock regulator (FIO1) (2):
SEGI_13829 SEGI_22420

Multi-process regulation > circadian clock system > light-dependent circadian clock regulator (XCT) (1):
SEGI_00782
